A KEGG organism pathway
Organism: Panthera uncia (snow leopard) (Eukaryotes > Animals > Mammals > Carnivora)
Derived from the reference map by orthology, which does not show that the pathway is active here.

Reactions:
* 2-Oxo-3-hydroxy-4-phosphobutanoate <=> O-Phospho-4-hydroxy-L-threonine. O-Phospho-4-hydroxy-L-threonine + 2-Oxoglutarate <=> 2-Oxo-3-hydroxy-4-phosphobutanoate + L-Glutamate (R05085, EC 2.6.1.52). Catalysed by phosphoserine aminotransferase: PSAT1 (125925179).
* Pyridoxine phosphate => Pyridoxal phosphate. Pyridoxine phosphate + Oxygen <=> Hydrogen peroxide + Pyridoxal phosphate (R00278, EC 1.4.3.5). Catalysed by pyridoxamine 5'-phosphate oxidase: PNPO (125927308).
* Pyridoxal => Pyridoxal phosphate. ATP + Pyridoxal <=> ADP + Pyridoxal phosphate (R00174, EC 2.7.1.35). Catalysed by pyridoxine kinase: PDXK (125920860).
* Pyridoxal phosphate => Pyridoxal. Pyridoxal phosphate + H2O <=> Pyridoxal + Orthophosphate (R00173, EC 3.1.3.74). Catalysed by pyridoxal phosphatase: PDXP (125919588); pyridoxal phosphate phosphatase PHOSPHO2: PHOSPHO2 (125911861).
* Pyridoxal => 4-Pyridoxate. Pyridoxal + Oxygen + H2O <=> 4-Pyridoxate + Hydrogen peroxide (R01709, EC 1.2.3.1). Catalysed by aldehyde oxidase: 125911786.
* Pyridoxine <=> Pyridoxal. Pyridoxine + Oxygen <=> Pyridoxal + Hydrogen peroxide (R01711, EC 1.4.3.5). Catalysed by pyridoxamine 5'-phosphate oxidase: PNPO.
* Pyridoxine => Pyridoxine phosphate. ATP + Pyridoxine <=> ADP + Pyridoxine phosphate (R01909, EC 2.7.1.35). Catalysed by pyridoxine kinase: PDXK.
* Pyridoxine phosphate => Pyridoxine. Pyridoxine + Orthophosphate <=> Pyridoxine phosphate + H2O (R01911, EC 3.1.3.74). Catalysed by pyridoxal phosphatase: PDXP; pyridoxal phosphate phosphatase PHOSPHO2: PHOSPHO2.
* Pyridoxamine phosphate => Pyridoxal phosphate. Pyridoxamine phosphate + H2O + Oxygen <=> Pyridoxal phosphate + Ammonia + Hydrogen peroxide (R00277, EC 1.4.3.5). Catalysed by pyridoxamine 5'-phosphate oxidase: PNPO.
* Pyridoxamine <=> Pyridoxal. Pyridoxamine + H2O + Oxygen <=> Pyridoxal + Ammonia + Hydrogen peroxide (R01710, EC 1.4.3.5). Catalysed by pyridoxamine 5'-phosphate oxidase: PNPO.
* Pyridoxamine => Pyridoxamine phosphate. ATP + Pyridoxamine <=> ADP + Pyridoxamine phosphate (R02493, EC 2.7.1.35). Catalysed by pyridoxine kinase: PDXK.
* Pyridoxamine phosphate => Pyridoxamine. Pyridoxamine + Orthophosphate <=> Pyridoxamine phosphate + H2O (R02494, EC 3.1.3.74). Catalysed by pyridoxal phosphatase: PDXP; pyridoxal phosphate phosphatase PHOSPHO2: PHOSPHO2.

Compounds on the reference map, across all species:
Pyridoxal phosphate; L-Glutamine; D-Ribose 5-phosphate; D-Glyceraldehyde 3-phosphate; Succinate semialdehyde; Pyridoxal; Glycolaldehyde; D-Erythrose 4-phosphate; Pyridoxine; Pyridoxamine; Pyridoxine phosphate; Pyridoxamine phosphate; 4-Pyridoxate; 4-Pyridoxolactone; 2-(Acetamidomethylene)succinate; 3-Hydroxy-2-methylpyridine-5-carboxylate; 4-Phospho-D-erythronate; 2-(Hydroxymethyl)-4-oxobutanoate; 3-Hydroxy-2-methylpyridine-4,5-dicarboxylate; 2-(Hydroxymethyl)-3-(acetamidomethylene)succinate; 3-Hydroxy-4-hydroxymethyl-2-methylpyridine-5-carboxylate; 2-Methyl-3-hydroxy-5-formylpyridine-4-carboxylate; Isopyridoxal; 5-Pyridoxolactone; 2-Oxo-3-hydroxy-4-phosphobutanoate; O-Phospho-4-hydroxy-L-threonine; 4-Hydroxy-L-threonine; 2-Amino-3-oxo-4-phosphonooxybutyrate; 3-Amino-2-oxopropyl phosphate

Name of this pathway: Vitamin B6 metabolism - Panthera uncia (snow leopard)
KEGG pathway puc00750
Class: Metabolism > Metabolism of cofactors and vitamins

Related pathways:
* Glycolysis / Gluconeogenesis; Pentose phosphate pathway; Glyoxylate and dicarboxylate metabolism; Butanoate metabolism; Thiamine metabolism
